Protoporphyrin-IX biosynthesis in Billgrantia gudaonensis

Class: Porphyrin-containing compound metabolism. Proteins placed by automatic annotation (unreviewed entries).

Sub-pathway: 5-aminolevulinate from L-glutamyl-tRNA(Glu)
Step 1 of 2: glutamyl-tRNA reductase (EC 1.2.1.70). Genes: hemA (SAMN04487954_109118, A0A1G8XR27)
  (S)-4-amino-5-oxopentanoate + tRNA(Glu) + NADP(+) = L-glutamyl-tRNA(Glu) + NADPH + H(+) [RHEA:12344]
Step 2 of 2: glutamate-1-semialdehyde 2,1-aminomutase (EC 5.4.3.8). Genes: hemL (SAMN04487954_10265, A0A1G8PF74)
  (S)-4-amino-5-oxopentanoate = 5-aminolevulinate [RHEA:14265]

Sub-pathway: coproporphyrinogen-III from 5-aminolevulinate
Step 1 of 4: porphobilinogen synthase (EC 4.2.1.24). Genes: SAMN04487954_103266 (A0A1G8RMT3)
  2 5-aminolevulinate = porphobilinogen + 2 H2O + H(+) [RHEA:24064]
Step 2 of 4: hydroxymethylbilane synthase (EC 2.5.1.61). Genes: hemC (SAMN04487954_110108, A0A1G8YIJ0)
  4 porphobilinogen + H2O = hydroxymethylbilane + 4 NH4(+) [RHEA:13185]
Step 3 of 4: uroporphyrinogen-III synthase (EC 4.2.1.75). Genes: SAMN04487954_110109 (A0A1G8YHW2)
  hydroxymethylbilane = uroporphyrinogen III + H2O [RHEA:18965]
Step 4 of 4: uroporphyrinogen decarboxylase (EC 4.1.1.37). Genes: hemE (SAMN04487954_102157, A0A1G8PPS2)
  uroporphyrinogen III + 4 H(+) = coproporphyrinogen III + 4 CO2 [RHEA:19865]

Sub-pathway: protoporphyrinogen-IX from coproporphyrinogen-III (AdoMet route)
Step 1 of 1: coproporphyrinogen dehydrogenase (EC 1.3.98.3). Genes: SAMN04487954_102184 (A0A1G8PSY0), SAMN04487954_105128 (A0A1G8UB58)
  coproporphyrinogen III + 2 S-adenosyl-L-methionine = protoporphyrinogen IX + 2 5'-deoxyadenosine + 2 L-methionine + 2 CO2 [RHEA:15425]

Sub-pathway: protoporphyrinogen-IX from coproporphyrinogen-III (O2 route)
Step 1 of 1: coproporphyrinogen oxidase (EC 1.3.3.3). Genes: hemF (SAMN04487954_11382, A0A1G9A8S5)
  coproporphyrinogen III + O2 + 2 H(+) = protoporphyrinogen IX + 2 CO2 + 2 H2O [RHEA:18257]

Sub-pathway: protoporphyrin-IX from protoporphyrinogen-IX
Step 1 of 1. Genes: SAMN04487954_10263 (A0A1G8PEX5)
  protoporphyrinogen IX + 3 A = protoporphyrin IX + 3 AH2 [RHEA:62000]
